L-threonine degradation via oxydo-reductase pathway in Planctomicrobium piriforme

Class: Amino-acid degradation. Proteins placed by automatic annotation (unreviewed entries).

Sub-pathway: glycine from L-threonine
Step 1 of 2: L-threonine 3-dehydrogenase (EC 1.1.1.103). Genes: tdh (SAMN05421753_13019, A0A1I3TKE1)
  L-threonine + NAD(+) = (2S)-2-amino-3-oxobutanoate + NADH + H(+) [RHEA:13161]
Step 2 of 2: glycine C-acetyltransferase (EC 2.3.1.29). Genes: kbl (SAMN05421753_101342, A0A1I3BAP7)
  glycine + acetyl-CoA = (2S)-2-amino-3-oxobutanoate + CoA [RHEA:20736]
